A KEGG organism pathway
Organism: Lelliottia jeotgali (Prokaryotes > Bacteria > Enterobacteria > Lelliottia)
The steps and any description are KEGG's general ones. This genome's genes are matched to them by orthology.

[Interactions and regulation (reference wiring, genes placed by orthology)]
LJPFL01_1487 [ompF] activates beta-Lactam antibiotics.

[Genes]
LJPFL01_1487: Outer membrane protein F precursor [K09476]
LJPFL01_2866: Outer membrane protein

The pathway described above: beta-Lactam resistance - Lelliottia jeotgali
KEGG pathway lef01501
Class: Human Diseases > Drug resistance: antimicrobial
